Pathway: Pentose phosphate pathway - Agromyces marinus
KEGG pathway amau00030
Organism: Agromyces marinus (Prokaryotes > Bacteria > Actinomycetota > Agromyces)
The steps and any description are KEGG's general ones. This genome's genes are matched to them by orthology.
Only part of this genome's gene assignments is listed here.
Class: Metabolism > Carbohydrate metabolism

The pentose phosphate pathway is a process of glucose turnover that produces NADPH as reducing equivalents and pentoses as essential parts of nucleotides. There are two different phases in the pathway. One is irreversible oxidative phase in which glucose-6P is converted to ribulose-5P by oxidative decarboxylation, and NADPH is generated. The other is reversible non-oxidative phase in which phosphorylated sugars are interconverted to generate xylulose-5P, ribulose-5P, and ribose-5P. Phosphoribosyl pyrophosphate (PRPP) formed from ribose-5P is an activated compound used in the biosynthesis of histidine and purine/pyrimidine nucleotides. This pathway map also shows the Entner-Doudoroff pathway where 6-P-gluconate is dehydrated and then cleaved into pyruvate and glyceraldehyde-3P.

Pentose phosphate pathway (Pentose phosphate cycle) (module M00004, complete in this genome):
Step 1: beta-D-Glucose 6-phosphate => D-Glucono-1,5-lactone 6-phosphate. beta-D-Glucose 6-phosphate + NADP+ <=> D-Glucono-1,5-lactone 6-phosphate + NADPH + H+ (R02736, EC 1.1.1.363, 1.1.1.49). Catalysed by glucose-6-phosphate 1-dehydrogenase: zwf2 (DSM26151_15780). Alternatively: beta-D-Glucose 6-phosphate + NAD+ <=> D-Glucono-1,5-lactone 6-phosphate + NADH + H+ (R10907, EC 1.1.1.363). Catalysed by glucose-6-phosphate 1-dehydrogenase: zwf2.
Step 2: D-Glucono-1,5-lactone 6-phosphate => 6-Phospho-D-gluconate. D-Glucono-1,5-lactone 6-phosphate + H2O <=> 6-Phospho-D-gluconate (R02035, EC 3.1.1.31). Catalysed by 6-phosphogluconolactonase: pgl_2 (DSM26151_15800).
Step 3: 6-Phospho-D-gluconate => D-Ribulose 5-phosphate. 6-Phospho-D-gluconate + NADP+ <=> D-Ribulose 5-phosphate + CO2 + NADPH + H+ (R01528, EC 1.1.1.44). Catalysed by 6-phosphogluconate dehydrogenase: gnd (DSM26151_20630). Alternatively: 6-Phospho-D-gluconate + NAD+ <=> D-Ribulose 5-phosphate + CO2 + NADH + H+ (R10221, EC 1.1.1.343). Catalysed by 6-phosphogluconate dehydrogenase: gnd.
Step 4: D-Ribulose 5-phosphate <=> D-Xylulose 5-phosphate (R01529, EC 5.1.3.1). Catalysed by ribulose-phosphate 3-epimerase: rpe (DSM26151_16120).
Step 5: From the product of step 3: D-Ribulose 5-phosphate <=> D-Ribose 5-phosphate. D-Ribose 5-phosphate <=> D-Ribulose 5-phosphate (R01056, EC 5.3.1.6). Catalysed by ribose 5-phosphate isomerase B: derI1 (DSM26151_02400), rpiB (DSM26151_16980).
Step 6: D-Ribose 5-phosphate + D-Xylulose 5-phosphate <=> Sedoheptulose 7-phosphate + D-Glyceraldehyde 3-phosphate. Sedoheptulose 7-phosphate + D-Glyceraldehyde 3-phosphate <=> D-Ribose 5-phosphate + D-Xylulose 5-phosphate (R01641, EC 2.2.1.1). Catalysed by transketolase: tkt (DSM26151_15760).
Step 7: Sedoheptulose 7-phosphate + D-Glyceraldehyde 3-phosphate <=> D-Erythrose 4-phosphate + D-Fructose 6-phosphate (R08575, EC 2.2.1.2). Catalysed by transaldolase: tal (DSM26151_15770).
Step 8: D-Erythrose 4-phosphate + D-Xylulose 5-phosphate <=> D-Fructose 6-phosphate + D-Glyceraldehyde 3-phosphate. D-Fructose 6-phosphate + D-Glyceraldehyde 3-phosphate <=> D-Erythrose 4-phosphate + D-Xylulose 5-phosphate (R01067, EC 2.2.1.1). Catalysed by transketolase: tkt.
Step 9: D-Fructose 6-phosphate <=> alpha-D-Glucose 6-phosphate. alpha-D-Glucose 6-phosphate <=> D-Fructose 6-phosphate (R13199, EC 5.3.1.9). Catalysed by glucose-6-phosphate isomerase: pgi (DSM26151_21590).
Step 10: alpha-D-Glucose 6-phosphate <=> beta-D-Glucose 6-phosphate (R02739, EC 5.3.1.9). Catalysed by glucose-6-phosphate isomerase: pgi.

Formaldehyde assimilation, ribulose monophosphate pathway (module M00345, partly present):
Step 1: D-Ribulose 5-phosphate + Formaldehyde <=> D-arabino-Hex-3-ulose 6-phosphate. Reaction R05338.
Step 2: D-arabino-Hex-3-ulose 6-phosphate <=> D-Fructose 6-phosphate. Reaction R05339.
Step 3: D-Fructose 6-phosphate => D-Fructose 1,6-bisphosphate. ATP + D-Fructose 6-phosphate <=> ADP + D-Fructose 1,6-bisphosphate (R00756, EC 2.7.1.11). Catalysed by ATP-dependent phosphofructokinase / diphosphate-dependent phosphofructokinase: pfp (DSM26151_11020).
Step 4: D-Fructose 1,6-bisphosphate <=> D-Glyceraldehyde 3-phosphate. D-Fructose 1,6-bisphosphate <=> Glycerone phosphate + D-Glyceraldehyde 3-phosphate (R01068, EC 4.1.2.13). Catalysed by fructose-bisphosphate aldolase, class II: kbaY_1 (DSM26151_00880), kbaY_2 (DSM26151_02750), fba (DSM26151_20200).

Further reactions:
* 2-Dehydro-3-deoxy-6-phospho-D-gluconate <=> D-Glyceraldehyde 3-phosphate + Pyruvate (R05605, EC 4.1.2.14). Catalysed by 2-dehydro-3-deoxyphosphogluconate aldolase / (4S)-4-hydroxy-2-oxoglutarate aldolase: eda (DSM26151_06060).
* D-Ribose 5-phosphate <=> 5-Phospho-alpha-D-ribose 1-diphosphate. ATP + D-Ribose 5-phosphate <=> AMP + 5-Phospho-alpha-D-ribose 1-diphosphate (R01049, EC 2.7.6.1). Catalysed by ribose-phosphate pyrophosphokinase: prs (DSM26151_20680).
* 2-Dehydro-3-deoxy-D-gluconate => 2-Dehydro-3-deoxy-6-phospho-D-gluconate. ATP + 2-Dehydro-3-deoxy-D-gluconate <=> ADP + 2-Dehydro-3-deoxy-6-phospho-D-gluconate (R01541, EC 2.7.1.45). Catalysed by 2-dehydro-3-deoxygluconokinase: kdgK (DSM26151_06050).
* D-Fructose 6-phosphate <=> D-Fructose 1,6-bisphosphate. Diphosphate + D-Fructose 6-phosphate <=> Orthophosphate + D-Fructose 1,6-bisphosphate (R00764, EC 2.7.1.90). Catalysed by ATP-dependent phosphofructokinase / diphosphate-dependent phosphofructokinase: pfp.
* D-Fructose 1,6-bisphosphate => D-Fructose 6-phosphate. D-Fructose 1,6-bisphosphate + H2O <=> D-Fructose 6-phosphate + Orthophosphate (R00762, EC 3.1.3.11). Catalysed by fructose-1,6-bisphosphatase II: glpX (DSM26151_20190).
* alpha-D-Glucose 6-phosphate <=> beta-D-Fructose 6-phosphate (R02740, EC 5.3.1.9). Catalysed by glucose-6-phosphate isomerase: pgi.
* D-Gluconic acid => 6-Phospho-D-gluconate. ATP + D-Gluconic acid <=> ADP + 6-Phospho-D-gluconate (R01737, EC 2.7.1.12). Catalysed by gluconokinase: DSM26151_09860.
* D-Glucono-1,5-lactone => D-Gluconic acid. D-Glucono-1,5-lactone + H2O <=> D-Gluconic acid (R01519, EC 3.1.1.17). Catalysed by gluconolactonase: gnl (DSM26151_02360).
* D-Ribose <=> D-Ribose 5-phosphate. ATP + D-Ribose <=> ADP + D-Ribose 5-phosphate (R01051, EC 2.7.1.15). Catalysed by ribokinase: rbsK (DSM26151_27680).
* alpha-D-Ribose 1-phosphate <=> D-Ribose 5-phosphate (R01057, EC 5.4.2.2). Catalysed by phosphoglucomutase: pgm (DSM26151_02650).
* 2-Deoxy-D-ribose 5-phosphate <=> D-Glyceraldehyde 3-phosphate. 2-Deoxy-D-ribose 5-phosphate <=> D-Glyceraldehyde 3-phosphate + Acetaldehyde (R01066, EC 4.1.2.4). Catalysed by deoxyribose-phosphate aldolase: deoC (DSM26151_10900).
* Deoxyribose <=> 2-Deoxy-D-ribose 5-phosphate. 2-Deoxy-D-ribose 5-phosphate + ADP <=> Deoxyribose + ATP (R02750, EC 2.7.1.15). Catalysed by ribokinase: rbsK.

Modules complete in this genome:
* Pentose phosphate pathway (Pentose phosphate cycle) (M00004)
* PRPP biosynthesis, ribose-5P => PRPP (M00005)
* Pentose phosphate pathway, oxidative phase, glucose-6P => ribulose-5P (M00006)
* Pentose phosphate pathway, non-oxidative phase, fructose-6P => ribose-5P (M00007)
